Pathway: Bacterial secretion system - Corynebacterium marquesiae YSMAA1_1_H4
KEGG pathway cmau03070
Organism: Corynebacterium marquesiae YSMAA1_1_H4 (Prokaryotes > Bacteria > Actinomycetota > Mycobacteriales)
The steps and any description are KEGG's general ones. This genome's genes are matched to them by orthology.
Only part of this genome's gene assignments is listed here.
Class: Environmental Information Processing > Membrane transport

Gram-negative bacteria secrete a wide range of proteins whose functions include biogenesis of organelles, such as pilli and flagella, nutrient acquisition, virulence, and efflux of drugs and other toxins. Six distinct secretion systems have been shown to mediate protein export through the inner and outer membranes of Gram-negative bacteria. These pathways are highly conserved throughout the Gram-negative bacterial species. In Gram-positive bacteria, secreted proteins are commonly translocated across the single membrane by the Sec pathway or the two-arginine (Tat) pathway.

## Genes
* secG (ACKFR3_11205): preprotein translocase subunit SecG [K03075]
